# RrC1889_p3 targets

Organism: Raphanus raphanistrum
Source: PlantRegMap
Method: promoter scan with the factor's binding motif, no further support

Genes with the motif in their promoter (700):
RrC10004_p1, RrC10006_p1, RrC10012_p1, RrC10016_p1, RrC1008_p5, RrC10127_p3, RrC1013_p5, RrC1019_p3, RrC101_p4, RrC10244_p2, RrC1026_p6, RrC10371_p1, RrC10404_p1, RrC10457_p1, RrC10473_p2, RrC10513_p2, RrC10536_p1, RrC10585_p1, RrC10585_p3, RrC10604_p1, RrC10608_p1, RrC1062_p1, RrC10653_p1, RrC1066_p5, RrC10679_p1,
RrC10684_p2, RrC10729_p1, RrC10749_p1, RrC10753_p2, RrC107_p3, RrC10885_p1, RrC10928_p1, RrC10943_p1, RrC10958_p1, RrC1099_p5, RrC11039_p1, RrC11043_p1, RrC11067_p2, RrC11086_p1, RrC110_p5, RrC11109_p2, RrC1115_p5, RrC11202_p2, RrC1121_p4, RrC11232_p1, RrC11296_p1, RrC11351_p1, RrC11400_p1, RrC1141_p3, RrC11481_p1,
RrC114_p3, RrC11519_p2, RrC11519_p3, RrC115_p3, RrC115_p6, RrC1163_p5, RrC11652_p1, RrC1165_p6, RrC11729_p1, RrC1174_p2, RrC1174_p6, RrC1180_p3, RrC11878_p2, RrC1193_p2, RrC11988_p1, RrC120_p2, RrC12231_p2, RrC12317_p2, RrC1233_p5, RrC1233_p8, RrC12400_p1, RrC1241_p3, RrC1244_p3, RrC1244_p4, RrC1244_p5,
RrC12451_p1, RrC12488_p1, RrC12510_p2, RrC12540_p1, RrC12615_p2, RrC1267_p6, RrC12704_p2, RrC12744_p1, RrC127_p1, RrC1286_p2, RrC12884_p1, RrC12922_p1, RrC129_p2, RrC13147_p1, RrC13176_p1, RrC1321_p3, RrC1332_p1, RrC1333_p5, RrC1334_p3, RrC13382_p1, RrC1338_p2, RrC1342_p4, RrC1350_p1, RrC13529_p2, RrC1357_p3,
RrC1358_p3, RrC13648_p1, RrC13745_p1, RrC13758_p1, RrC13791_p1, RrC137_p8, RrC13821_p1, RrC1384_p2, RrC13969_p2, RrC14013_p2, RrC14029_p1, RrC14088_p1, RrC140_p8, RrC14131_p1, RrC14191_p2, RrC14253_p1, RrC1430_p2, RrC14437_p1, RrC14457_p1, RrC14461_p2, RrC1446_p4, RrC144_p3, RrC14541_p1, RrC145_p1, RrC1461_p2,
RrC1461_p4, RrC1461_p5, RrC14620_p1, RrC1468_p1, RrC14697_p2, RrC1469_p3, RrC14822_p1, RrC149_p3, RrC15026_p1, RrC1504_p1, RrC15168_p1, RrC1516_p3, RrC1522_p5, RrC152_p4, RrC15328_p1, RrC1533_p2, RrC15348_p1, RrC1537_p4, RrC1546_p1, RrC1548_p4, RrC1556_p1, RrC15570_p1, RrC1558_p1, RrC15626_p2, RrC15819_p1,
RrC1581_p1, RrC15828_p2, RrC1589_p4, RrC15_p15, RrC16010_p1, RrC1602_p5, RrC16090_p1, RrC16090_p2, RrC16162_p1, RrC16238_p1, RrC1634_p5, RrC16404_p1, RrC16406_p1, RrC16446_p2, RrC164_p6, RrC16523_p1, RrC1653_p1, RrC1660_p4, RrC1668_p5, RrC16696_p1, RrC166_p2, RrC16709_p1, RrC16751_p1, RrC16845_p1, RrC1687_p2,
RrC1688_p1, RrC16933_p1, RrC1696_p3, RrC16972_p2, RrC17001_p1, RrC1706_p4, RrC17082_p2, RrC17088_p1, RrC17093_p1, RrC17093_p2, RrC1712_p2, RrC17138_p1, RrC17138_p2, RrC17229_p1, RrC1724_p2, RrC1739_p1, RrC1742_p6, RrC17436_p1, RrC17511_p1, RrC1754_p3, RrC1755_p5, RrC17599_p1, RrC1766_p3, RrC17697_p2, RrC17714_p2,
RrC17771_p1, RrC17801_p1, RrC1787_p3, RrC1794_p6, RrC17950_p1, RrC1795_p1, RrC18082_p2, RrC1808_p2, RrC1821_p3, RrC18250_p1, RrC1832_p4, RrC18343_p2, RrC18359_p1, RrC1836_p1, RrC1837_p3, RrC18398_p2, RrC1843_p1, RrC18580_p1, RrC1861_p1, RrC18743_p1, RrC18787_p1, RrC1879_p2, RrC1891_p4, RrC19034_p1, RrC1906_p1,
RrC1908_p2, RrC1913_p4, RrC19195_p1, RrC1919_p5, RrC19246_p2, RrC19290_p1, RrC1930_p5, RrC1938_p5, RrC193_p11, RrC19457_p2, RrC1946_p2, RrC19481_p1, RrC194_p5, RrC1970_p4, RrC1976_p2, RrC19826_p1, RrC19842_p1, RrC1993_p1, RrC1993_p2, RrC19_p5, RrC1_p27, RrC1_p5, RrC2009_p1, RrC2018_p4, RrC2021_p3,
RrC202_p6, RrC2045_p3, RrC2048_p1, RrC2052_p2, RrC2055_p1, RrC205_p10, RrC205_p9, RrC206_p3, RrC2079_p1, RrC20858_p1, RrC20866_p1, RrC20906_p1, RrC20960_p1, RrC209_p2, RrC209_p3, RrC21126_p1, RrC2112_p5, RrC21131_p1, RrC2115_p1, RrC2115_p2, RrC2117_p7, RrC2135_p1, RrC21521_p1, RrC2152_p2, RrC215_p2,
RrC217_p8, RrC21897_p1, RrC21908_p1, RrC22087_p1, RrC22124_p1, RrC2213_p3, RrC22169_p1, RrC2221_p3, RrC2223_p2, RrC2223_p4, RrC22257_p1, RrC2241_p1, RrC2260_p3, RrC2260_p4, RrC2272_p1, RrC22847_p1, RrC2290_p4, RrC2298_p1, RrC23114_p1, RrC2311_p3, RrC2318_p4, RrC23459_p2, RrC23477_p1, RrC23491_p1, RrC23650_p1,
RrC239_p3, RrC240_p8, RrC24222_p1, RrC24314_p1, RrC2455_p1, RrC2466_p1, RrC24677_p2, RrC2470_p1, RrC2479_p2, RrC248_p5, RrC252_p2, RrC25342_p1, RrC2534_p1, RrC25564_p1, RrC255_p5, RrC25698_p1, RrC25825_p1, RrC25865_p1, RrC26138_p1, RrC2613_p2, RrC2647_p2, RrC2647_p3, RrC26516_p1, RrC2668_p3, RrC2680_p1,
RrC2683_p1, RrC26860_p1, RrC2689_p3, RrC2694_p2, RrC2705_p4, RrC2710_p2, RrC27150_p1, RrC27282_p1, RrC27312_p1, RrC2733_p2, RrC27466_p1, RrC27749_p1, RrC2788_p2, RrC28038_p1, RrC2804_p6, RrC280_p3, RrC28152_p1, RrC2828_p3, RrC2846_p3, RrC2861_p1, RrC286_p3, RrC2871_p2, RrC28768_p1, RrC29074_p1, RrC29129_p1,
RrC29205_p1, RrC2929_p3, RrC2947_p2, RrC29511_p1, RrC2972_p3, RrC297_p1, RrC299_p11, RrC3000_p1, RrC3004_p1, RrC30180_p1, RrC3022_p1, RrC3050_p3, RrC3055_p1, RrC30762_p1, RrC3087_p3, RrC30_p4, RrC30_p6, RrC3103_p2, RrC3114_p3, RrC31307_p1, RrC3146_p1, RrC31536_p1, RrC316_p3, RrC3181_p4, RrC3182_p1,
RrC319_p3, RrC3253_p4, RrC326_p3, RrC3288_p3, RrC32992_p1, RrC32_p11, RrC3333_p3, RrC3341_p8, RrC335_p2, RrC33624_p1, RrC3367_p1, RrC3380_p1, RrC3393_p4, RrC33988_p1, RrC339_p7, RrC34066_p1, RrC3425_p2, RrC3436_p1, RrC344_p10, RrC34865_p1, RrC35023_p1, RrC3505_p3, RrC3505_p5, RrC3520_p2, RrC3527_p1,
RrC3543_p2, RrC3544_p2, RrC354_p3, RrC35566_p1, RrC3590_p2, RrC3601_p2, RrC3612_p2, RrC36153_p1, RrC3623_p1, RrC363_p3, RrC36462_p1, RrC36567_p1, RrC3662_p2, RrC3694_p2, RrC3703_p1, RrC3743_p1, RrC3747_p4, RrC3785_p2, RrC3804_p5, RrC3807_p4, RrC3816_p3, RrC3853_p1, RrC3861_p3, RrC3900_p1, RrC390_p7,
RrC3936_p4, RrC3936_p5, RrC394_p8, RrC3959_p3, RrC39625_p1, RrC396_p9, RrC3998_p3, RrC4061_p3, RrC4068_p2, RrC4072_p4, RrC4114_p1, RrC4117_p2, RrC4128_p3, RrC4130_p1, RrC4135_p1, RrC4135_p2, RrC4150_p2, RrC41767_p1, RrC418_p1, RrC418_p2, RrC4207_p1, RrC4208_p1, RrC4223_p3, RrC4229_p3, RrC4233_p4,
RrC4253_p3, RrC4259_p1, RrC4286_p2, RrC428_p1, RrC4295_p2, RrC4309_p3, RrC4314_p2, RrC4314_p3, RrC4349_p1, RrC435_p4, RrC437_p1, RrC438_p4, RrC440_p3, RrC4414_p2, RrC441_p3, RrC441_p5, RrC4428_p1, RrC4441_p2, RrC4441_p3, RrC446_p2, RrC4476_p2, RrC4505_p3, RrC4509_p1, RrC4514_p1, RrC451_p7,
RrC4552_p1, RrC45854_p1, RrC4594_p2, RrC45998_p1, RrC46008_p1, RrC4617_p1, RrC4632_p1, RrC4632_p2, RrC4661_p4, RrC4661_p5, RrC4675_p1, RrC467_p3, RrC4700_p2, RrC4732_p1, RrC4733_p2, RrC47572_p1, RrC478_p7, RrC478_p8, RrC4798_p2, RrC4845_p1, RrC4882_p1, RrC4885_p3, RrC488_p4, RrC4895_p1, RrC4904_p5,
RrC4905_p4, RrC494_p8, RrC4970_p3, RrC497_p5, RrC5034_p1, RrC5052_p1, RrC5065_p2, RrC5072_p1, RrC507_p1, RrC507_p2, RrC5116_p1, RrC5154_p3, RrC5161_p1, RrC517_p2, RrC5181_p1, RrC5225_p1, RrC523_p5, RrC5254_p2, RrC527_p4, RrC5285_p1, RrC52966_p1, RrC5297_p1, RrC5297_p3, RrC5329_p1, RrC5377_p1,
RrC5382_p2, RrC5431_p1, RrC544_p7, RrC5486_p1, RrC5510_p1, RrC5510_p2, RrC554_p1, RrC5556_p1, RrC5563_p3, RrC5614_p2, RrC562_p5, RrC5734_p3, RrC5752_p2, RrC5775_p2, RrC5785_p1, RrC5797_p2, RrC580_p7, RrC5812_p2, RrC5845_p2, RrC586_p1, RrC5880_p2, RrC58_p6, RrC5923_p1, RrC5923_p3, RrC5925_p2,
RrC5930_p1, RrC5_p11, RrC6013_p2, RrC6025_p1, RrC60_p11, RrC6118_p1, RrC612_p8, RrC6145_p2, RrC615_p2, RrC6197_p2, RrC6267_p2, RrC6274_p1, RrC6275_p2, RrC6288_p2, RrC629_p8, RrC629_p9, RrC632_p5, RrC6344_p2, RrC6391_p1, RrC641_p4, RrC6438_p1, RrC6447_p1, RrC6451_p2, RrC6461_p1, RrC6483_p1,
RrC6494_p2, RrC6517_p2, RrC6524_p1, RrC6564_p2, RrC65_p8, RrC661_p6, RrC6712_p2, RrC6713_p1, RrC6713_p2, RrC6733_p2, RrC6745_p2, RrC6746_p1, RrC6749_p1, RrC6775_p3, RrC6794_p1, RrC6829_p1, RrC682_p2, RrC684_p6, RrC686_p8, RrC6906_p1, RrC6936_p1, RrC69_p1, RrC6_p4, RrC7012_p2, RrC701_p2,
RrC701_p8, RrC7037_p2, RrC7083_p1, RrC7102_p1, RrC7112_p1, RrC717_p2, RrC7187_p1, RrC720_p3, RrC721_p4, RrC7238_p2, RrC7276_p1, RrC733_p3, RrC7348_p3, RrC7377_p1, RrC739_p5, RrC7400_p2, RrC748_p2, RrC7520_p1, RrC752_p5, RrC752_p6, RrC755_p4, RrC757_p3, RrC7603_p1, RrC7604_p2, RrC7622_p1,
RrC7634_p1, RrC764_p3, RrC7728_p1, RrC772_p2, RrC780_p4, RrC784_p1, RrC784_p4, RrC7870_p1, RrC7879_p1, RrC7891_p1, RrC7902_p1, RrC7962_p1, RrC7976_p1, RrC8002_p2, RrC8026_p1, RrC808_p1, RrC809_p5, RrC8112_p1, RrC8121_p1, RrC814_p7, RrC815_p6, RrC8206_p2, RrC8229_p3, RrC8293_p1, RrC8316_p2,
RrC832_p4, RrC83_p11, RrC8406_p2, RrC8430_p1, RrC8437_p1, RrC8469_p1, RrC8651_p1, RrC8652_p4, RrC8670_p1, RrC8708_p1, RrC8831_p1, RrC8889_p2, RrC888_p3, RrC8939_p1, RrC8979_p1, RrC8_p2, RrC8_p9, RrC9038_p1, RrC9041_p3, RrC9058_p1, RrC906_p2, RrC9103_p2, RrC9123_p2, RrC9135_p1, RrC9145_p1,
RrC9212_p1, RrC921_p4, RrC9293_p1, RrC9293_p2, RrC92_p7, RrC9302_p1, RrC930_p2, RrC933_p2, RrC933_p4, RrC936_p8, RrC937_p9, RrC9550_p1, RrC958_p6, RrC959_p4, RrC9603_p1, RrC9625_p2, RrC9633_p2, RrC970_p3, RrC9715_p3, RrC973_p2, RrC9773_p1, RrC980_p1, RrC9877_p1, RrC9956_p1, RrC9971_p1
